Organism: Botryotinia convoluta. Proteins placed by automatic annotation (unreviewed entries).

Other members. Genes: BCON_0363g00040 (A0A4Z1HAB9), BCON_0257g00100 (A0A4Z1HFR7), BCON_0281g00020 (A0A4Z1HR71), BCON_0139g00050 (A0A4Z1I1D5), BCON_0065g00340 (A0A4Z1I9X1), BCON_0045g00030 (A0A4Z1IIF5)

Pathway: cellulose degradation (glycan metabolism) in Botryotinia convoluta.
